Organism: Digitaria exilis
Source: MapMan bin assignment (PLAZA 5.0)

Oxygenase (2):
DexiUA01G0010520, Dexi4A01G0015390

Kinase (2):
Dexi2A01G0037120, Dexi2B01G0036110

Multifunctional pyrophosphorylase (1):
Dexi4A01G0022570

MapMan bin: Carbohydrate metabolism > nucleotide sugar biosynthesis > UDP-D-glucuronic acid biosynthesis > myo-inositol oxidation pathway (MIOP)
Identifier: 3.13.3.2
Parent bin: Carbohydrate metabolism > nucleotide sugar biosynthesis > UDP-D-glucuronic acid biosynthesis
Child terms with annotated genes: Carbohydrate metabolism > nucleotide sugar biosynthesis > UDP-D-glucuronic acid biosynthesis > myo-inositol oxidation pathway (MIOP) > myo-inositol oxygenase (2); Carbohydrate metabolism > nucleotide sugar biosynthesis > UDP-D-glucuronic acid biosynthesis > myo-inositol oxidation pathway (MIOP) > D-glucuronic acid kinase (2); Carbohydrate metabolism > nucleotide sugar biosynthesis > UDP-D-glucuronic acid biosynthesis > myo-inositol oxidation pathway (MIOP) > multifunctional UDP-monosaccharide pyrophosphorylase (1)
